Organism: Vibrio cincinnatiensis DSM 19608. Proteins placed by automatic annotation (unreviewed entries).

Member: cytochrome-c oxidase (EC 7.1.1.9). Genes: SAMN02745782_02724 (A0A1T4RL90)
  4 Fe(II)-[cytochrome c] + O2 + 8 H(+)(in) = 4 Fe(III)-[cytochrome c] + 2 H2O + 4 H(+)(out) [RHEA:11436]
Other members. Genes: SAMN02745782_02721 (A0A1T4RM12)

Pathway: oxidative phosphorylation (energy metabolism) in Vibrio cincinnatiensis DSM 19608.
